Organism: Gossypium darwinii. Proteins placed by automatic annotation (unreviewed entries).

Sub-pathway: trans-cinnamate from L-phenylalanine
Step 1 of 1: phenylalanine ammonia-lyase (EC 4.3.1.24); phenylalanine/tyrosine ammonia-lyase (EC 4.3.1.25). Genes: ES288_D11G403200v1 (A0A5D2AY54), ES288_D10G258400v1 (A0A5D2B209), ES288_D09G179000v1 (A0A5D2BDX9), ES288_D04G137500v1 (A0A5D2CX32), ES288_D04G137400v1 (A0A5D2D0U8), ES288_D01G258700v1 (A0A5D2DTW1), ES288_A11G389700v1 (A0A5D2EUD8), ES288_A10G248700v1 (A0A5D2F2X8), ES288_A09G180500v1 (A0A5D2FCC3), ES288_A06G091700v1 (A0A5D2G4M5), ES288_A04G103500v1 (A0A5D2GVD9), ES288_A04G103600v1 (A0A5D2GVW4), ES288_A01G245300v1 (A0A5D2HQF6)
  L-phenylalanine = (E)-cinnamate + NH4(+) [RHEA:21384]

Pathway: trans-cinnamate biosynthesis (phenylpropanoid metabolism) in Gossypium darwinii.
